Organism: Vanilla planifolia
Source: MapMan bin assignment (PLAZA 5.0)

Receptor protein (2):
HPP92_008397, HPP92_016955

Receptor regulatory factor (2):
HPP92_007632, HPP92_012499

Receptor regulatory factor (1):
HPP92_017289

Modulator (1):
HPP92_025051

Transducer EIN2 kinase (1):
HPP92_022958

Transducer (1):
HPP92_012165

Transducer (8):
HPP92_006673, HPP92_021160, HPP92_017817, HPP92_006672, HPP92_020780, HPP92_028187, HPP92_017816, HPP92_017830

EIN3-substrate-adaptor of SCF ubiquitin protein ligase complex (2):
HPP92_002753, HPP92_027755

MapMan bin: Phytohormone action > ethylene > perception and signal transduction
Identifier: 11.5.2
Parent bin: Phytohormone action > ethylene
Child terms with annotated genes: Phytohormone action > ethylene > perception and signal transduction > receptor protein (ETR/ERS) (2); Phytohormone action > ethylene > perception and signal transduction > receptor regulatory factor (RTE/RTH) (2); Phytohormone action > ethylene > perception and signal transduction > receptor regulatory factor (TRP1) (1); Phytohormone action > ethylene > perception and signal transduction > signal modulator (ARGOS) (1); Phytohormone action > ethylene > perception and signal transduction > signal transducer EIN2 kinase (CTR1) (1); Phytohormone action > ethylene > perception and signal transduction > signal transducer (EIN2) (1); Phytohormone action > ethylene > perception and signal transduction > signal transducer (EIN3/EIL) (8); Phytohormone action > ethylene > perception and signal transduction > EIN3-substrate-adaptor of SCF ubiquitin protein ligase complex (EBF) (2)
